Organism: Solanum lycopersicum
Source: PlantRegMap
Method: promoter scan with the factor's binding motif, no further support

Genes with the motif in their promoter (406):
ACS5 AN34 ANT1 ARF10A BiP/grp78 Cab-3C CAB1B CAS1 CPT7 ERF-D2 ERF-F4 EXPB2 GH3-10 IAA15 kdsA LOG8 MLO NTH1 PE1 Solyc00g006870.1 Solyc00g008080.1 Solyc00g028540.1 Solyc00g058890.1 Solyc00g090640.1 Solyc00g105750.1
Solyc00g123240.1 Solyc00g127540.1 Solyc00g135050.1 Solyc00g154480.1 Solyc00g249200.1 Solyc00g280110.1 Solyc01g005590.2 Solyc01g007920.2 Solyc01g007930.2 Solyc01g008380.1 Solyc01g008760.2 Solyc01g009520.2 Solyc01g009870.2 Solyc01g010410.2 Solyc01g011170.1 Solyc01g014010.1 Solyc01g014190.1 Solyc01g015090.1 Solyc01g016530.1 Solyc01g016860.1 Solyc01g016890.1 Solyc01g017810.1 Solyc01g017830.1 Solyc01g020310.1 Solyc01g056200.1
Solyc01g057250.1 Solyc01g059740.1 Solyc01g060350.1 Solyc01g066290.2 Solyc01g067040.1 Solyc01g074040.1 Solyc01g079640.2 Solyc01g080360.2 Solyc01g081130.2 Solyc01g087120.2 Solyc01g088010.1 Solyc01g088310.2 Solyc01g088350.2 Solyc01g090080.1 Solyc01g090330.1 Solyc01g090410.2 Solyc01g090670.2 Solyc01g091270.2 Solyc01g091650.2 Solyc01g094240.2 Solyc01g094390.2 Solyc01g097510.2 Solyc01g098280.2 Solyc01g099660.2 Solyc01g099820.2
Solyc01g100450.1 Solyc01g100700.2 Solyc01g103430.2 Solyc01g105350.1 Solyc01g105510.2 Solyc01g105780.2 Solyc01g107040.2 Solyc01g108110.2 Solyc01g109580.2 Solyc02g021010.1 Solyc02g021670.1 Solyc02g030620.1 Solyc02g030630.1 Solyc02g030640.1 Solyc02g032450.2 Solyc02g032720.1 Solyc02g061740.1 Solyc02g062980.2 Solyc02g065250.1 Solyc02g066840.1 Solyc02g066880.1 Solyc02g066890.1 Solyc02g066900.1 Solyc02g067090.2 Solyc02g068080.2
Solyc02g070240.2 Solyc02g071040.2 Solyc02g071790.1 Solyc02g072260.2 Solyc02g078790.2 Solyc02g079470.1 Solyc02g080280.1 Solyc02g080290.2 Solyc02g082770.2 Solyc02g083750.1 Solyc02g083850.2 Solyc02g084970.2 Solyc02g085010.1 Solyc02g085530.1 Solyc02g085690.2 Solyc02g085760.2 Solyc02g086870.2 Solyc02g087890.2 Solyc02g088660.2 Solyc02g089170.2 Solyc02g089780.2 Solyc02g090530.2 Solyc03g005930.2 Solyc03g005940.2 Solyc03g006170.2
Solyc03g006930.1 Solyc03g007140.2 Solyc03g025200.2 Solyc03g026400.1 Solyc03g033510.2 Solyc03g046360.1 Solyc03g051680.1 Solyc03g058340.2 Solyc03g058660.1 Solyc03g059210.1 Solyc03g071770.1 Solyc03g083210.2 Solyc03g095830.1 Solyc03g096340.1 Solyc03g096780.1 Solyc03g097380.2 Solyc03g098770.1 Solyc03g111250.2 Solyc03g113330.2 Solyc03g114670.2 Solyc03g114770.2 Solyc03g117040.2 Solyc03g117120.2 Solyc03g117770.2 Solyc03g118140.2
Solyc03g118270.1 Solyc03g119300.2 Solyc03g119320.1 Solyc03g120360.1 Solyc03g120940.2 Solyc03g121700.2 Solyc03g121870.2 Solyc03g121950.2 Solyc03g122020.2 Solyc04g009080.1 Solyc04g010150.1 Solyc04g011430.2 Solyc04g012090.1 Solyc04g025140.1 Solyc04g039950.2 Solyc04g047730.1 Solyc04g049370.1 Solyc04g050180.2 Solyc04g054570.1 Solyc04g054630.1 Solyc04g054730.2 Solyc04g055160.2 Solyc04g056580.2 Solyc04g072310.2 Solyc04g072380.2
Solyc04g074090.2 Solyc04g074200.1 Solyc04g074730.1 Solyc04g076260.1 Solyc04g077240.2 Solyc04g077650.2 Solyc04g079700.2 Solyc04g080020.2 Solyc04g080080.2 Solyc04g080500.2 Solyc04g080660.2 Solyc04g082810.2 Solyc04g082910.1 Solyc05g006320.2 Solyc05g006520.2 Solyc05g006670.1 Solyc05g007280.2 Solyc05g008460.2 Solyc05g008700.1 Solyc05g009940.2 Solyc05g010480.2 Solyc05g012820.1 Solyc05g014550.1 Solyc05g015890.2 Solyc05g016210.1
Solyc05g016610.1 Solyc05g018270.1 Solyc05g026100.1 Solyc05g041300.1 Solyc05g041610.1 Solyc05g041640.1 Solyc05g041690.1 Solyc05g041940.1 Solyc05g044510.1 Solyc05g046040.1 Solyc05g046080.1 Solyc05g047610.2 Solyc05g050140.1 Solyc05g050550.2 Solyc05g050900.2 Solyc05g050970.2 Solyc05g052960.2 Solyc05g053810.2 Solyc05g053890.1 Solyc05g054950.2 Solyc06g005390.1 Solyc06g005970.2 Solyc06g007480.2 Solyc06g016750.2 Solyc06g024340.1
Solyc06g035820.1 Solyc06g043270.1 Solyc06g050670.1 Solyc06g051540.2 Solyc06g052000.1 Solyc06g053900.2 Solyc06g066180.2 Solyc06g066420.2 Solyc06g069190.2 Solyc06g069270.1 Solyc06g069770.2 Solyc06g072740.1 Solyc06g073450.2 Solyc06g073500.2 Solyc06g073940.2 Solyc06g074680.2 Solyc06g074950.1 Solyc06g075170.1 Solyc06g075420.1 Solyc06g075760.1 Solyc06g075820.1 Solyc06g075980.2 Solyc06g075990.2 Solyc06g083040.2 Solyc07g005250.1
Solyc07g006290.1 Solyc07g007660.1 Solyc07g008390.1 Solyc07g008800.2 Solyc07g017970.1 Solyc07g018110.1 Solyc07g019470.1 Solyc07g019640.1 Solyc07g020950.1 Solyc07g040940.2 Solyc07g042400.2 Solyc07g043700.1 Solyc07g061740.2 Solyc07g062060.2 Solyc07g062880.2 Solyc07g064280.2 Solyc07g064660.1 Solyc08g005300.1 Solyc08g005350.2 Solyc08g005370.1 Solyc08g005870.1 Solyc08g006760.2 Solyc08g007980.2 Solyc08g014190.2 Solyc08g014210.1
Solyc08g016750.2 Solyc08g023630.2 Solyc08g028670.1 Solyc08g042100.2 Solyc08g044410.1 Solyc08g048470.1 Solyc08g062520.2 Solyc08g066250.2 Solyc08g066760.2 Solyc08g067380.1 Solyc08g074610.1 Solyc08g075040.1 Solyc08g075210.1 Solyc08g075220.2 Solyc08g075510.2 Solyc08g075610.1 Solyc08g080320.2 Solyc08g080940.2 Solyc08g081120.2 Solyc08g081250.2 Solyc08g081730.2 Solyc08g082400.1 Solyc08g082440.2 Solyc09g006000.2 Solyc09g008310.2
Solyc09g008980.1 Solyc09g009760.1 Solyc09g010410.2 Solyc09g010870.2 Solyc09g014840.1 Solyc09g018360.1 Solyc09g018850.2 Solyc09g018930.1 Solyc09g020190.2 Solyc09g060070.1 Solyc09g064790.2 Solyc09g090230.1 Solyc09g090500.2 Solyc09g097960.2 Solyc09g098620.1 Solyc10g005170.1 Solyc10g006670.1 Solyc10g007180.2 Solyc10g007490.1 Solyc10g007760.2 Solyc10g008270.2 Solyc10g008660.1 Solyc10g018230.1 Solyc10g036810.1 Solyc10g044660.1
Solyc10g049560.1 Solyc10g049640.1 Solyc10g050550.1 Solyc10g050610.1 Solyc10g050880.1 Solyc10g051310.1 Solyc10g051340.1 Solyc10g053890.1 Solyc10g055210.1 Solyc10g055460.1 Solyc10g055610.1 Solyc10g055740.1 Solyc10g062210.1 Solyc10g076340.1 Solyc10g079290.1 Solyc10g079350.1 Solyc10g079840.1 Solyc10g080200.1 Solyc10g080610.1 Solyc10g080800.1 Solyc10g080810.1 Solyc10g081820.1 Solyc10g085400.1 Solyc10g085710.1 Solyc11g006100.1
Solyc11g006380.1 Solyc11g008290.1 Solyc11g009030.1 Solyc11g011010.1 Solyc11g011500.1 Solyc11g011590.1 Solyc11g012180.1 Solyc11g013010.1 Solyc11g017090.1 Solyc11g039950.1 Solyc11g043150.1 Solyc11g044270.1 Solyc11g045050.1 Solyc11g063550.1 Solyc11g064760.1 Solyc11g071630.1 Solyc11g071830.1 Solyc11g073070.1 Solyc12g005680.1 Solyc12g006410.1 Solyc12g007040.1 Solyc12g007200.1 Solyc12g008680.1 Solyc12g010550.1 Solyc12g013560.1
Solyc12g017290.1 Solyc12g017360.1 Solyc12g019780.1 Solyc12g019880.1 Solyc12g027480.1 Solyc12g036110.1 Solyc12g036280.1 Solyc12g037980.1 Solyc12g038070.1 Solyc12g038160.1 Solyc12g038780.1 Solyc12g038840.1 Solyc12g042090.1 Solyc12g042680.1 Solyc12g042930.1 Solyc12g044800.1 Solyc12g049650.1 Solyc12g055690.1 Solyc12g055800.1 Solyc12g055960.1 Solyc12g056140.1 Solyc12g062880.1 Solyc12g077470.1 Solyc12g077660.1 Solyc12g088060.1
Solyc12g088280.1 Solyc12g095750.1 Solyc12g096390.1 Solyc12g096510.1 Solyc12g096820.1 SUS4

Regulon: Solyc03g005990.2 targets
